Organism: Aminithiophilus ramosus J.5.4.2-T.3.5.2, genome GCF_018069705.1 (Synergistota); 6 of 16 orthologous groups of one pathway present.

- AcnA, Aconitase A (COG1048; EC 4.2.1.3): KAR29_RS00140 (WP_274373632.1, 143 aa), KAR29_RS04105 (WP_274374361.1, 649 aa), KAR29_RS12185 (WP_274373258.1, 648 aa)
- Icd, Isocitrate dehydrogenase (COG0538; EC 1.1.1.42): KAR29_RS04100 (WP_274374360.1, 420 aa), KAR29_RS12190 (WP_274373259.1, 420 aa)
- LeuB, Isocitrate dehydrogenase (COG0473; EC 1.1.1.42): KAR29_RS04635 (WP_274374462.1, 372 aa), KAR29_RS06005 (WP_274374706.1, 417 aa)
- TtdA, Fumarate hydratase class I, N-terminal domain (COG1951; EC 4.2.1.2): KAR29_RS02215 (WP_274374025.1, 281 aa)
- FumA, Fumarate hydratase class I, C-terminal domain (COG1838; EC 4.2.1.2): KAR29_RS02220 (WP_274374026.1, 191 aa)
- AllD, Malate dehydrogenase (COG2055; EC 1.1.1.37): KAR29_RS04670 (WP_274374469.1, 357 aa)
Not found in this genome: GltA (COG0372), AcnB (COG1049), IcdM (COG2838), SucA (COG0567), SucD (COG0074), SucC (COG0045), SdhA (COG1053), SdhB/FrdB (COG0479), FumC (COG0114), Mdh (COG0039)

Pathway or system: TCA cycle.
